Propanoate degradation in Mycobacterium uberis

Class: Organic acid metabolism. Proteins placed by automatic annotation (unreviewed entries).

Member: aconitate hydratase (EC 4.2.1.3); 2-methylisocitrate dehydratase (EC 4.2.1.99). Genes: acnA (MUBE_07800, A0A3E1HGZ3)
  citrate = D-threo-isocitrate [RHEA:10336]
  (2S,3R)-3-hydroxybutane-1,2,3-tricarboxylate = 2-methyl-cis-aconitate + H2O [RHEA:17941]
Member: 2-methylisocitrate dehydratase (EC 4.2.1.99). Genes: MUBE_11515 (A0A3E1HEV8), leuC (MUBE_09320, A0A3E1HFT6)
  (2S,3R)-3-hydroxybutane-1,2,3-tricarboxylate = 2-methyl-cis-aconitate + H2O [RHEA:17941]
